RNA processing > organelle machinery > RNA modification > C-to-U RNA editing > PPR-type RNA editing factor activities > RNA editing factor (MEF8-group)
Chenopodium quinoa, MapMan bin assignment (PLAZA 5.0)

Identifier: 16.11.3.3.4.6
Parent bin: RNA processing > organelle machinery > RNA modification > C-to-U RNA editing > PPR-type RNA editing factor activities

Genes assigned to this bin (2):
- LOC110720414 (pentatricopeptide repeat-containing protein At4g32450, mitochondrial-like)
- LOC110728196 (pentatricopeptide repeat-containing protein At4g32450, mitochondrial-like)
